Organism: Dromas ardeola. Proteins placed by automatic annotation (unreviewed entries).

Member: phosphoenolpyruvate carboxykinase (GTP) (EC 4.1.1.32). Genes: Pck1 (DROARD_R11041, A0A7K5XL54)
  oxaloacetate + GTP = phosphoenolpyruvate + GDP + CO2 [RHEA:10388]
  L-seryl-[protein] + GTP = O-phospho-L-seryl-[protein] + GDP + H(+) [RHEA:64020]
Member: fructose-bisphosphatase (EC 3.1.3.11). Genes: Fbp1 (DROARD_R05403, A0A7K5X1H4)
  beta-D-fructose 1,6-bisphosphate + H2O = beta-D-fructose 6-phosphate + phosphate [RHEA:11064]
Member: glucose-6-phosphatase (EC 3.1.3.9). Genes: G6pc2 (DROARD_R03397, A0A7K5XUS1), G6pc (DROARD_R08994, A0A7K5XZ77)
  D-glucose 6-phosphate + H2O = D-glucose + phosphate [RHEA:16689]
Member: triose-phosphate isomerase (EC 5.3.1.1); methylglyoxal synthase (EC 4.2.3.3). Genes: Tpi1 (DROARD_R10496, A0A7K5XM58)
  D-glyceraldehyde 3-phosphate = dihydroxyacetone phosphate [RHEA:18585]
  dihydroxyacetone phosphate = methylglyoxal + phosphate [RHEA:17937]

Pathway: gluconeogenesis (carbohydrate biosynthesis) in Dromas ardeola.
